# Tyrosine metabolism - Pantherophis guttatus (corn snake)
KEGG pathway pgut00350
Organism: Pantherophis guttatus (corn snake) (Eukaryotes > Animals > Reptiles > Squamata)
Derived from the reference map by orthology, which does not show that the pathway is active here.
Class: Metabolism > Amino acid metabolism

[Catecholamine biosynthesis, tyrosine => dopamine => noradrenaline => adrenaline (module M00042, complete in this genome)]
1. L-Tyrosine => 3,4-Dihydroxy-L-phenylalanine. L-Tyrosine + Oxygen <=> 3,4-Dihydroxy-L-phenylalanine + H2O (R00731, EC 1.14.18.1). Catalysed by tyrosinase: TYR (117660003). Alternatively: Tetrahydrobiopterin + L-Tyrosine + Oxygen <=> 3,4-Dihydroxy-L-phenylalanine + Dihydrobiopterin + H2O (R01815, EC 1.14.16.2). Catalysed by tyrosine 3-monooxygenase: 117655512, TH (117665229).
2. 3,4-Dihydroxy-L-phenylalanine => Dopamine. 3,4-Dihydroxy-L-phenylalanine <=> Dopamine + CO2 (R02080, EC 4.1.1.28). Catalysed by aromatic-L-amino-acid/L-tryptophan decarboxylase: DDC (117664943).
3. Dopamine => L-Noradrenaline. Dopamine + 2 Ascorbate + Oxygen <=> L-Noradrenaline + 2 Monodehydroascorbate + H2O (R02535, EC 1.14.17.1). Catalysed by dopamine beta-monooxygenase: DBH (117671327).
4. L-Noradrenaline => L-Adrenaline. S-Adenosyl-L-methionine + L-Noradrenaline <=> S-Adenosyl-L-homocysteine + L-Adrenaline (R02533, EC 2.1.1.28). Catalysed by phenylethanolamine N-methyltransferase: PNMT (117664671).

[Thyroid hormone biosynthesis, tyrosine => triiodothyronine/thyroxine (module M00043, complete in this genome)]
1. L-Tyrosine => 3-Iodo-L-tyrosine. Hydroiodic acid + 3-Iodo-L-tyrosine <=> Iodine + L-Tyrosine (R03539, EC 1.11.1.8). Catalysed by thyroid peroxidase: TPO (117674498).
2. 3-Iodo-L-tyrosine => 3,5-Diiodo-L-tyrosine. Hydroiodic acid + 3,5-Diiodo-L-tyrosine <=> 3-Iodo-L-tyrosine + Iodine (R03973, EC 1.11.1.8). Catalysed by thyroid peroxidase: TPO.
3. 3,5-Diiodo-L-tyrosine => Triiodothyronine. 3-Iodo-L-tyrosine + 3,5-Diiodo-L-tyrosine + Hydrogen peroxide <=> Triiodothyronine + Dehydroalanine + 2 H2O (R03953, EC 1.11.1.8). Catalysed by thyroid peroxidase: TPO.
4. From the product of step 2: 3,5-Diiodo-L-tyrosine => Thyroxine. 2 3,5-Diiodo-L-tyrosine + Hydrogen peroxide <=> Thyroxine + Dehydroalanine + 2 H2O (R03208, EC 1.11.1.8). Catalysed by thyroid peroxidase: TPO.

[Tyrosine degradation, tyrosine => homogentisate (module M00044, partly present)]
1. L-Tyrosine => 3-(4-Hydroxyphenyl)pyruvate. L-Tyrosine + 2-Oxoglutarate <=> 3-(4-Hydroxyphenyl)pyruvate + L-Glutamate (R00734, EC 2.6.1.1, 2.6.1.5). Catalysed by tyrosine aminotransferase: TAT (117671083); aspartate aminotransferase, cytoplasmic: GOT1L1 (117676958), GOT1 (117678579); aspartate aminotransferase, mitochondrial: GOT2 (117670458). Alternatively: L-Tyrosine + H2O + Oxygen <=> 3-(4-Hydroxyphenyl)pyruvate + Ammonia + Hydrogen peroxide (R00729, EC 1.4.3.2). Catalysed by L-amino-acid oxidase: 117668040, 117668047, 132709705, 132709709, 132709710, 132711491.
2. 3-(4-Hydroxyphenyl)pyruvate => Homogentisate. 3-(4-Hydroxyphenyl)pyruvate + Oxygen <=> Homogentisate + CO2 (R02521, EC 1.13.11.27). Catalysed by 4-hydroxyphenylpyruvate dioxygenase: HPD (117672221).
3. Homogentisate => 4-Maleylacetoacetate. Reaction R02519. No gene is listed for this step.
4. 4-Maleylacetoacetate <=> 4-Fumarylacetoacetate (R03181, EC 5.2.1.2). Catalysed by maleylacetoacetate isomerase: GSTZ1 (117665861).
5. 4-Fumarylacetoacetate => Acetoacetate + Fumarate. Acetoacetate + Fumarate <=> 4-Fumarylacetoacetate + H2O (R01364, EC 3.7.1.2). Catalysed by fumarylacetoacetase: FAH (117667815).

[Further reactions]
* 3,4-Dihydroxyphenylacetaldehyde => 3,4-Dihydroxyphenylacetate. 3,4-Dihydroxyphenylacetaldehyde + NAD+ + H2O <=> 3,4-Dihydroxyphenylacetate + NADH + H+ (R03300, EC 1.2.1.5). Catalysed by aldehyde dehydrogenase (NAD(P)+): ALDH3B1 (117675239), 117675330.
* 3,4-Dihydroxyphenylacetate => Homovanillate. S-Adenosyl-L-methionine + 3,4-Dihydroxyphenylacetate <=> S-Adenosyl-L-homocysteine + Homovanillate (R03304, EC 2.1.1.6). Catalysed by catechol O-methyltransferase: COMT (117676378), 117676470.
* 3,4-Dihydroxyphenylacetaldehyde => 3,4-Dihydroxyphenylacetate. 3,4-Dihydroxyphenylacetaldehyde + NADP+ + H2O <=> 3,4-Dihydroxyphenylacetate + NADPH + H+ (R03302, EC 1.2.1.5). Catalysed by aldehyde dehydrogenase (NAD(P)+): ALDH3B1, 117675330.
* L-Dopachrome <=> 5,6-Dihydroxyindole-2-carboxylate (R03673, EC 5.3.3.12). Catalysed by dopachrome tautomerase: DCT (117665497).
* 5,6-Dihydroxyindole-2-carboxylate => 5,6-Indolequinone-2-carboxylic acid. 2 5,6-Dihydroxyindole-2-carboxylate + Oxygen <=> 2 5,6-Indolequinone-2-carboxylic acid + 2 H2O (R08965, EC 1.14.18.-). Catalysed by tyrosinase-related protein 1: TYRP1 (117661508).
* 5,6-Dihydroxyindole => Indole-5,6-quinone. 2 5,6-Dihydroxyindole + Oxygen <=> 2 Indole-5,6-quinone + 2 H2O (R04884, EC 1.14.18.1). Catalysed by tyrosinase: TYR.
* L-Tyrosine => Tyramine. L-Tyrosine <=> Tyramine + CO2 (R00736, EC 4.1.1.28). Catalysed by aromatic-L-amino-acid/L-tryptophan decarboxylase: DDC.
* Tyramine => 4-Hydroxyphenylacetaldehyde. Tyramine + H2O + Oxygen <=> 4-Hydroxyphenylacetaldehyde + Ammonia + Hydrogen peroxide (R02382, EC 1.4.3.21, 1.4.3.4). Catalysed by monoamine oxidase: 117669427, 117669428; primary-amine oxidase: 117664844, 117664845, 117678806.
* 4-Hydroxyphenylacetaldehyde <=> 4-Hydroxyphenylacetate. 4-Hydroxyphenylacetaldehyde + NAD+ + H2O <=> 4-Hydroxyphenylacetate + NADH + H+ (R02695, EC 1.2.1.5). Catalysed by aldehyde dehydrogenase (NAD(P)+): ALDH3B1, 117675330.
* 3-Fumarylpyruvate => Pyruvate + Fumarate. 3-Fumarylpyruvate + H2O <=> Fumarate + Pyruvate (R01085, EC 3.7.1.5). Catalysed by acylpyruvate hydrolase: FAHD1 (117667292), 132712227.
* Gentisate aldehyde => 2,5-Dihydroxybenzoate. 2,5-Dihydroxybenzoate + Hydrogen peroxide <=> Gentisate aldehyde + Oxygen + H2O (R02657, EC 1.2.3.1). Catalysed by aldehyde oxidase: AOX1 (117673209).
* 4-Hydroxyphenylacetaldehyde <=> 4-Hydroxyphenylacetate. 4-Hydroxyphenylacetaldehyde + NADP+ + H2O <=> 4-Hydroxyphenylacetate + NADPH + H+ (R02697, EC 1.2.1.5). Catalysed by aldehyde dehydrogenase (NAD(P)+): ALDH3B1, 117675330.
* L-Tyrosine => Dopaquinone. 3,4-Dihydroxy-L-phenylalanine + L-Tyrosine + Oxygen <=> Dopaquinone + 3,4-Dihydroxy-L-phenylalanine + H2O (R02078, EC 1.14.18.1). Catalysed by tyrosinase: TYR.
* 3-(4-Hydroxyphenyl)pyruvate <=> 2-Hydroxy-3-(4-hydroxyphenyl)propenoate (R03342, EC 5.3.2.1). Catalysed by phenylpyruvate tautomerase: MIF (117677958).
* Dopamine => 3,4-Dihydroxyphenylacetaldehyde. Dopamine + H2O + Oxygen <=> 3,4-Dihydroxyphenylacetaldehyde + Ammonia + Hydrogen peroxide (R04300, EC 1.4.3.21, 1.4.3.4). Catalysed by monoamine oxidase: 117669427, 117669428; primary-amine oxidase: 117664844, 117664845, 117678806.
* Dopamine => 3-Methoxytyramine. S-Adenosyl-L-methionine + Dopamine <=> S-Adenosyl-L-homocysteine + 3-Methoxytyramine (R04301, EC 2.1.1.6). Catalysed by catechol O-methyltransferase: COMT, 117676470.
* 3-Methoxytyramine => 3-Methoxy-4-hydroxyphenylacetaldehyde. 3-Methoxytyramine + H2O + Oxygen <=> 3-Methoxy-4-hydroxyphenylacetaldehyde + Hydrogen peroxide + Ammonia (R04890, EC 1.4.3.4). Catalysed by monoamine oxidase: 117669427, 117669428.
* 3-Methoxy-4-hydroxyphenylacetaldehyde => Homovanillate. 3-Methoxy-4-hydroxyphenylacetaldehyde + NAD+ + H2O <=> Homovanillate + NADH + H+ (R04888, EC 1.2.1.5). Catalysed by aldehyde dehydrogenase (NAD(P)+): ALDH3B1, 117675330.
* 3-Methoxy-4-hydroxyphenylacetaldehyde => Homovanillate. 3-Methoxy-4-hydroxyphenylacetaldehyde + NADP+ + H2O <=> Homovanillate + NADPH + H+ (R04889, EC 1.2.1.5). Catalysed by aldehyde dehydrogenase (NAD(P)+): ALDH3B1, 117675330.
* L-Noradrenaline => 3,4-Dihydroxymandelaldehyde. L-Noradrenaline + H2O + Oxygen <=> 3,4-Dihydroxymandelaldehyde + Ammonia + Hydrogen peroxide (R02532, EC 1.4.3.4). Catalysed by monoamine oxidase: 117669427, 117669428.
* 3,4-Dihydroxymandelaldehyde <=> 3,4-Dihydroxymandelate. 3,4-Dihydroxymandelaldehyde + NAD+ + H2O <=> 3,4-Dihydroxymandelate + NADH + H+ (R04882, EC 1.2.1.5). Catalysed by aldehyde dehydrogenase (NAD(P)+): ALDH3B1, 117675330.
* 3,4-Dihydroxymandelate <=> 3-Methoxy-4-hydroxymandelate. S-Adenosyl-L-methionine + 3,4-Dihydroxymandelate <=> S-Adenosyl-L-homocysteine + 3-Methoxy-4-hydroxymandelate (R04887, EC 2.1.1.6). Catalysed by catechol O-methyltransferase: COMT, 117676470.
* 3,4-Dihydroxymandelaldehyde <=> 3,4-Dihydroxymandelate. 3,4-Dihydroxymandelaldehyde + NADP+ + H2O <=> 3,4-Dihydroxymandelate + NADPH + H+ (R04883, EC 1.2.1.5). Catalysed by aldehyde dehydrogenase (NAD(P)+): ALDH3B1, 117675330.
* L-Noradrenaline => L-Normetanephrine. S-Adenosyl-L-methionine + L-Noradrenaline <=> S-Adenosyl-L-homocysteine + L-Normetanephrine (R02534, EC 2.1.1.6). Catalysed by catechol O-methyltransferase: COMT, 117676470.
* L-Normetanephrine => 3-Methoxy-4-hydroxyphenylglycolaldehyde. L-Normetanephrine + H2O + Oxygen <=> 3-Methoxy-4-hydroxyphenylglycolaldehyde + Ammonia + Hydrogen peroxide (R04893, EC 1.4.3.4). Catalysed by monoamine oxidase: 117669427, 117669428.
* 3-Methoxy-4-hydroxyphenylglycolaldehyde => 3-Methoxy-4-hydroxymandelate. 3-Methoxy-4-hydroxyphenylglycolaldehyde + NAD+ + H2O <=> 3-Methoxy-4-hydroxymandelate + NADH + H+ (R04891, EC 1.2.1.5). Catalysed by aldehyde dehydrogenase (NAD(P)+): ALDH3B1, 117675330.
* 3-Methoxy-4-hydroxyphenylglycolaldehyde => 3-Methoxy-4-hydroxymandelate. 3-Methoxy-4-hydroxyphenylglycolaldehyde + NADP+ + H2O <=> 3-Methoxy-4-hydroxymandelate + NADPH + H+ (R04892, EC 1.2.1.5). Catalysed by aldehyde dehydrogenase (NAD(P)+): ALDH3B1, 117675330.
* L-Adrenaline => 3,4-Dihydroxymandelaldehyde. L-Adrenaline + H2O + Oxygen <=> 3,4-Dihydroxymandelaldehyde + Methylamine + Hydrogen peroxide (R02919, EC 1.4.3.4). Catalysed by monoamine oxidase: 117669427, 117669428.
* L-Adrenaline => L-Metanephrine. S-Adenosyl-L-methionine + L-Adrenaline <=> S-Adenosyl-L-homocysteine + L-Metanephrine (R02920, EC 2.1.1.6). Catalysed by catechol O-methyltransferase: COMT, 117676470.
* L-Metanephrine => 3-Methoxy-4-hydroxyphenylglycolaldehyde. L-Metanephrine + H2O + Oxygen <=> 3-Methoxy-4-hydroxyphenylglycolaldehyde + Hydrogen peroxide + Methylamine (R04894, EC 1.4.3.4). Catalysed by monoamine oxidase: 117669427, 117669428.
* 3,4-Dihydroxyphenylethyleneglycol <=> 3,4-Dihydroxymandelaldehyde. 3,4-Dihydroxyphenylethyleneglycol + NAD+ <=> 3,4-Dihydroxymandelaldehyde + NADH + H+ (R04880, EC 1.1.1.1). Catalysed by S-(hydroxymethyl)glutathione dehydrogenase / alcohol dehydrogenase: 117678974; alcohol dehydrogenase 1/7: 117678978, 117679871, ADH1C (117679873).
* 3,4-Dihydroxyphenylethyleneglycol => 3-Methoxy-4-hydroxyphenylethyleneglycol. S-Adenosyl-L-methionine + 3,4-Dihydroxyphenylethyleneglycol <=> S-Adenosyl-L-homocysteine + 3-Methoxy-4-hydroxyphenylethyleneglycol (R04881, EC 2.1.1.6). Catalysed by catechol O-methyltransferase: COMT, 117676470.

[Modules complete in this genome]
* Thyroid hormone biosynthesis, tyrosine => triiodothyronine/thyroxine (M00043)
* Catecholamine biosynthesis, tyrosine => dopamine => noradrenaline => adrenaline (M00042)
